# Cell cycle organisation > mitosis and meiosis > chromosome segregation > centromere assembly and maintenance > chromosome passenger complex (CPC) > component INCENP/WYRD

Organism: Cucumis sativus L.
Source: MapMan bin assignment (PLAZA 5.0)

Genes assigned to this bin (1):
- CsaV3_7G011380

Identifier: 13.3.2.2.1.2
Parent bin: Cell cycle organisation > mitosis and meiosis > chromosome segregation > centromere assembly and maintenance > chromosome passenger complex (CPC)
